Organism: Campylobacter gracilis RM3268
Category: Metabolic
Propagated by homology from PW002072

Summary
Adenosine is first incorporated into the cytosol through either a nupG or a nupC transporter. Once in the cytosol, adenosine is degraded into adenine by reacting with a water and a adenosine nucleosidase, releasing a D-ribofuranose and a adenine. The adenine then reacts with a PRPP through a adenine phosphoribosyltransferase resulting in the release of a pyrophosphate and an AMP . The AMP in turn reacts with a water molecule through a AMP nucleosidase resulting in the release of a D-ribofuranose 5-phosphate and a adenine.

Proteins
Uncharacterized protein; riboflavin synthase; Adenine phosphoribosyltransferase

Genes in the diagram
CAMGR0001_1419, CAMGR0001_2270, ribE, apt, mtnN

Compounds and other labels in the diagram
Adenine; Adenosine; Adenosine monophosphate; D-Ribose 5-phosphate; Hydrogen Ion; Magnesium; Phosphoribosyl pyrophosphate; Pyrophosphate; Water; β-D-ribofuranose

Reactions among these elements
1. Adenosine monophosphate + Pyrophosphate <=> Adenine + Phosphoribosyl pyrophosphate; catalysed by Adenine phosphoribosyltransferase, adenine phosphoribosyltransferase
2. Adenosine + Water => β-D-ribofuranose + Adenine; catalysed by riboflavin synthase

Pathway: Adenine and Adenosine Salvage III (PW548940)